Bacterial cellulose biosynthesis in Methylorubrum populi BJ001

Class: Glycan metabolism. Proteins placed by automatic annotation (unreviewed entries).

Member: cellulose synthase (UDP-forming) (EC 2.4.1.12). Genes: Mpop_1312 (B1ZDE0)
  [(1->4)-beta-D-glucosyl](n) + UDP-alpha-D-glucose = [(1->4)-beta-D-glucosyl](n+1) + UDP + H(+) [RHEA:19929]
Other members. Genes: Mpop_1313 (B1ZDE1)
